Organism: Solanum lycopersicum
Source: MapMan bin assignment (MapMan store resource 539)

Genes assigned to this bin (2):
- Solyc02g078280
- Solyc02g078290

MapMan bin: Cell division > meiotic recombination > meiotic initiation > chromosome axis protein (ASY4)
Identifier: 13.3.1.6
Parent bin: Cell division > meiotic recombination > meiotic initiation
